Wybutosine-tRNA(Phe) biosynthesis in Rhizophagus irregularis

Class: tRNA modification. Proteins placed by automatic annotation (unreviewed entries).

Member: tRNA 4-demethylwyosine synthase (AdoMet-dependent) (EC 4.1.3.44). Genes: RhiirA4_511303 (A0A2I1GAZ6)
  N(1)-methylguanosine(37) in tRNA(Phe) + pyruvate + S-adenosyl-L-methionine = 4-demethylwyosine(37) in tRNA(Phe) + 5'-deoxyadenosine + L-methionine + CO2 + H2O [RHEA:36347]
